Pyridoxine 5'-phosphate biosynthesis in Teichococcus deserti

Class: Cofactor biosynthesis. Proteins placed by automatic annotation (unreviewed entries).

Sub-pathway: pyridoxine 5'-phosphate from D-erythrose 4-phosphate
Step 4 of 5: 4-hydroxythreonine-4-phosphate dehydrogenase (EC 1.1.1.262). Genes: pdxA (BKE38_13240, A0A1V2H1P9)
  4-(phosphooxy)-L-threonine + NAD(+) = 3-amino-2-oxopropyl phosphate + CO2 + NADH [RHEA:32275]
Step 5 of 5: pyridoxine 5'-phosphate synthase (EC 2.6.99.2). Genes: pdxJ (BKE38_13235, A0A1V2H1F9)
  3-amino-2-oxopropyl phosphate + 1-deoxy-D-xylulose 5-phosphate = pyridoxine 5'-phosphate + phosphate + 2 H2O + H(+) [RHEA:15265]
